# Vesicle trafficking > endocytic trafficking > ESCRT-mediated sorting > ESCRT-III complex > component VPS24

Organism: Schrenkiella parvula
Source: MapMan bin assignment (PLAZA 5.0)

Genes assigned to this bin (1):
- Sp6g22440

Identifier: 22.4.1.3.4
Parent bin: Vesicle trafficking > endocytic trafficking > ESCRT-mediated sorting > ESCRT-III complex
